RNA processing > RNA modification > N6-threonylcarbamoylation > KEOPS/EKC threonylcarbamoyl-AMP synthase complex
Brassica rapa, MapMan bin assignment (PLAZA 5.0)

Identifier: 16.5.2.2
Parent bin: RNA processing > RNA modification > N6-threonylcarbamoylation
Child terms with annotated genes: RNA processing > RNA modification > N6-threonylcarbamoylation > KEOPS/EKC threonylcarbamoyl-AMP synthase complex > component KAE1 (1); RNA processing > RNA modification > N6-threonylcarbamoylation > KEOPS/EKC threonylcarbamoyl-AMP synthase complex > component BUD32 (1); RNA processing > RNA modification > N6-threonylcarbamoylation > KEOPS/EKC threonylcarbamoyl-AMP synthase complex > component CGI121 (1); RNA processing > RNA modification > N6-threonylcarbamoylation > KEOPS/EKC threonylcarbamoyl-AMP synthase complex > component PCC1 (6)

RNA processing > RNA modification > N6-threonylcarbamoylation > KEOPS/EKC threonylcarbamoyl-AMP synthase complex > component KAE1 (1):
- BraA01t01340Z

RNA processing > RNA modification > N6-threonylcarbamoylation > KEOPS/EKC threonylcarbamoyl-AMP synthase complex > component BUD32 (1):
- BraA06t26586Z

RNA processing > RNA modification > N6-threonylcarbamoylation > KEOPS/EKC threonylcarbamoyl-AMP synthase complex > component CGI121 (1):
BraA03t15367Z

RNA processing > RNA modification > N6-threonylcarbamoylation > KEOPS/EKC threonylcarbamoyl-AMP synthase complex > component PCC1 (6):
- BraA03t10832Z
- BraA03t10838Z
- BraA10t43137Z
- BraA03t10833Z
- BraA03t10836Z
- BraA03t10841Z
